# Cell cycle organisation > DNA replication > elongation > DNA polymerase delta complex > component POLD3

Organism: Lonicera japonica
Source: MapMan bin assignment (PLAZA 5.0)

Genes assigned to this bin (1):
- Lj8C147T4

Identifier: 13.2.3.2.3
Parent bin: Cell cycle organisation > DNA replication > elongation > DNA polymerase delta complex
